folate polyglutamylation II

Organism: Ananas comosus
Source: PineappleCyc enzyme list, placed on PMN pathways by enzyme name (computationally predicted pathway/genome database)

Identifier: PWY-2161B-PMN
Pathway class: Folate Biosynthesis
Linked pathways: tetrahydrofolate biosynthesis II

Summary (from the reference record of this pathway):
General background: Folates represent key compounds involved in one-carbon metabolism including the biosynthesis of methionine, purines, thymidylate and panthotenate [PMID 11337394]. In general, tetrahydrofolates have a γ-linked polyglutamyl tail with up to seven residues linked to the first glutamate which are subject to ongoing synthesis and turnover [PMID 11960743]. The polyglutamyl tail has been discussed as critical pre-condition for enzyme activity; whereas in contrast to that most carriers prefer monoglutamates [PMID 11310973] About the pathway: There are two enzymes involved in this pathway, the folylpolyglutamate synthase that catalyzes the conversion of folates to polyglutamates and the γ-glutamyl hydrolase (also referred to as pteroyl-γ-glutamyl hydrolase that catalyzes the opposite reaction. Both folypolylglutamate synthase and γ-glutamyl hydrolase exist in Arabidopsis as small gene families. Three cDNA's encoded for folylpolyglutamate synthetase activity (FPGS) but did not exhibit any dihydrofolate synthetase activity (DHFS). The FPGS in generating the polyglutamylated isoforms prevent the transport of unconjugated tetrahydrofolates and process their cell-compartment-dependent biosynthesis [PMID 11752472]. The γ-glutamyl hydrolase has been shown to exist in Arabidopsis in a small family of genes that are tandemly arranged on chromosome 1. Two out of those three genes encoding for the hydrolase have been recombinant expressed and partially characterized in E. coli. They differ in terms of their cleavage pattern indicating that they may complement each other in hydrolyzing the polyglutamyl tail in vivo [PMID 15961386]. It is also interesting to notice the finding that folate deglutamylation may occur extracellularly in plants although the physiological meaning remains to be determined [PMID 8912628].

Steps:
1. a tetrahydrofolate + n-1 H2O => 5,6,7,8-tetrahydrofolate + n-1 L-glutamate (EC 3.4.19.9; RXN-3741)
   enzyme: Folatepolyglutamate(n), encoded by Aco006033
   follows step 2
2. a folylpolyglutamate(n) + L-glutamate + ATP => a folylpolyglutamate(n) + phosphate + ADP (EC 6.3.2.17; RXN-3742)
   enzyme: Tetrahydrofolate synthase, encoded by Aco002379, Aco016849

Genes (3): Aco006033, Aco002379, Aco016849
